Organism: Flavobacterium cheongpyeongense. Proteins placed by automatic annotation (unreviewed entries).

Sub-pathway: glycine from L-threonine
Step 2 of 2: glycine C-acetyltransferase (EC 2.3.1.29). Genes: kbl (DMB65_13030, A0A2V4BMN4)
  glycine + acetyl-CoA = (2S)-2-amino-3-oxobutanoate + CoA [RHEA:20736]

Pathway: L-threonine degradation via oxydo-reductase pathway (amino-acid degradation) in Flavobacterium cheongpyeongense.
